One subsystem of EMBL GEMs Haliscomenobacter hydrossis DSM 1100, a genome-scale metabolic model of Haliscomenobacter hydrossis DSM 1100: 49 reactions and 20 genes.
The model file names no subsystems; reactions are grouped by the subsystem or pathway that their identifiers have in BiGG, VMH, KEGG or MetaCyc, so a group may be only a fragment of its pathway.

1. Acetyl-CoA acyltransferase (hexadecanoyl-CoA), (r)
   3-Oxooctadecanoyl-CoA + CoA <=> Acetyl-CoA + Palmitoyl-CoA (n-C16:0CoA)  (cytosol)
   Genes: WP_013762893.1 or WP_013763810.1

2. Acetyl-CoA C-acetyltransferase, EC 2.3.1.9
   2 Acetyl-CoA <=> Acetoacetyl-CoA + CoA  (cytosol)
   Genes: WP_013762893.1 or WP_013763810.1 or WP_013767363.1

3. 3-hydroxyacyl-CoA dehydrogenase (acetoacetyl-CoA), EC 1.1.1.35
   Acetoacetyl-CoA + H+ + NADH <=> (S)-3-Hydroxybutanoyl-CoA + NAD+  (cytosol)
   Genes: WP_013762656.1

4. 3-hydroxyacyl-CoA dehydratase (3-hydroxybutanoyl-CoA), EC 4.2.1.55
   (S)-3-Hydroxybutanoyl-CoA <=> Crotonoyl-CoA + H2O  (cytosol)
   Genes: WP_013762936.1 or WP_013767506.1

5. Acyl-CoA dehydrogenase (butanoyl-CoA), EC 1.3.99.3
   Butanoyl-CoA + FAD <=> Crotonoyl-CoA + FADH2  (cytosol)
   Genes: WP_013762940.1 or WP_013766377.1

6. 3-hydroxyacyl-CoA dehydrogenase (acetoacetyl-CoA), EC 1.1.1.35
   (S)-3-Hydroxybutanoyl-CoA + NAD+ => Acetoacetyl-CoA + H+ + NADH  (cytosol)
   Genes: WP_013762936.1 or WP_013762944.1

7. Acetyl-CoA C-acyltransferase (butanoyl-CoA) (r), EC 2.3.1.9
   Acetyl-CoA + Butanoyl-CoA <=> 3-Oxohexanoyl-CoA + CoA  (cytosol)
   Genes: WP_013762893.1 or WP_013763810.1 or WP_013767736.1

8. 3-hydroxyacyl-CoA dehydrogenase (3-oxohexanoyl-CoA), EC 1.1.1.35
   3-Oxohexanoyl-CoA + H+ + NADH <=> (S)-3-Hydroxyhexanoyl-CoA + NAD+  (cytosol)
   Genes: WP_013762656.1 or WP_013767735.1

9. 3-hydroxyacyl-CoA dehydratase (3-hydroxyhexanoyl-CoA), EC 4.2.1.74
   (S)-3-Hydroxyhexanoyl-CoA <=> H2O + Trans-Hex-2-enoyl-CoA  (cytosol)
   Genes: WP_013762936.1 or WP_013767506.1

10. Acyl-CoA dehydrogenase (hexanoyl-CoA), EC 1.3.99.3
   FAD + Hexanoyl-CoA (n-C6:0CoA) <=> FADH2 + Trans-Hex-2-enoyl-CoA  (cytosol)
   Genes: WP_013762940.1 or WP_013766377.1

11. 3-hydroxyacyl-CoA dehydrogenase (3-oxohexanoyl-CoA), EC 1.1.1.35
   (S)-3-Hydroxyhexanoyl-CoA + NAD+ => 3-Oxohexanoyl-CoA + H+ + NADH  (cytosol)
   Genes: WP_013762944.1

12. Acetyl-CoA C-acyltransferase (hexanoyl-CoA) (r), EC 2.3.1.9
   Acetyl-CoA + Hexanoyl-CoA (n-C6:0CoA) <=> 3-Oxooctanoyl-CoA + CoA  (cytosol)
   Genes: WP_013762893.1 or WP_013763810.1 or WP_013767736.1

13. 3-hydroxyacyl-CoA dehydrogenase (3-oxooctanoyl-CoA), EC 1.1.1.35
   3-Oxooctanoyl-CoA + H+ + NADH <=> (S)-3-Hydroxyoctanoyl-CoA + NAD+  (cytosol)
   Genes: WP_013762656.1 or WP_013767735.1

14. 3-hydroxyacyl-CoA dehydratase (3-hydroxyoctanoyl-CoA), EC 4.2.1.74
   (S)-3-Hydroxyoctanoyl-CoA <=> H2O + Trans-Oct-2-enoyl-CoA  (cytosol)
   Genes: WP_013762936.1 or WP_013767506.1

15. Acyl-CoA dehydrogenase (octanoyl-CoA), EC 1.3.99.3
   FAD + Octanoyl-CoA (n-C8:0CoA) <=> FADH2 + Trans-Oct-2-enoyl-CoA  (cytosol)
   Genes: WP_013762940.1 or WP_013766377.1

16. 3-hydroxyacyl-CoA dehydrogenase (3-oxooctanoyl-CoA), EC 1.1.1.35
   (S)-3-Hydroxyoctanoyl-CoA + NAD+ => 3-Oxooctanoyl-CoA + H+ + NADH  (cytosol)
   Genes: WP_013762944.1

17. Acetyl-CoA C-acyltransferase (octanoyl-CoA) (r), EC 2.3.1.9
   Acetyl-CoA + Octanoyl-CoA (n-C8:0CoA) <=> 3-Oxodecanoyl-CoA + CoA  (cytosol)
   Genes: WP_013762893.1 or WP_013763810.1 or WP_013767736.1

18. 3-hydroxyacyl-CoA dehydrogenase (3-oxodecanoyl-CoA), EC 1.1.1.35
   3-Oxodecanoyl-CoA + H+ + NADH <=> (S)-3-Hydroxydecanoyl-CoA + NAD+  (cytosol)
   Genes: WP_013762656.1 or WP_013767735.1

19. 3-hydroxyacyl-CoA dehydratase (3-hydroxydecanoyl-CoA), EC 4.2.1.74
   (S)-3-Hydroxydecanoyl-CoA <=> Trans-Dec-2-enoyl-CoA + H2O  (cytosol)
   Genes: WP_013762936.1 or WP_013767506.1

20. Acyl-CoA dehydrogenase (decanoyl-CoA), EC 1.3.99.3
   Decanoyl-CoA (n-C10:0CoA) + FAD <=> Trans-Dec-2-enoyl-CoA + FADH2  (cytosol)
   Genes: WP_013762940.1 or WP_013766377.1

21. 3-hydroxyacyl-CoA dehydrogenase (3-oxodecanoyl-CoA), EC 1.1.1.35
   (S)-3-Hydroxydecanoyl-CoA + NAD+ => 3-Oxodecanoyl-CoA + H+ + NADH  (cytosol)
   Genes: WP_013762944.1

22. Acetyl-CoA C-acyltransferase (dodecanoyl-CoA) (r), EC 2.3.1.9
   Acetyl-CoA + Dodecanoyl-CoA (n-C12:0CoA) <=> 3-Oxotetradecanoyl-CoA + CoA  (cytosol)
   Genes: WP_013762893.1 or WP_013763810.1

23. 3-hydroxyacyl-CoA dehydrogenase (3-oxotetradecanoyl-CoA), EC 1.1.1.35
   3-Oxotetradecanoyl-CoA + H+ + NADH <=> (S)-3-Hydroxytetradecanoyl-CoA + NAD+  (cytosol)
   Genes: WP_013762656.1 or WP_013767735.1

24. 3-hydroxyacyl-CoA dehydratase (3-hydroxytetradecanoyl-CoA), EC 4.2.1.74
   (S)-3-Hydroxytetradecanoyl-CoA <=> H2O + Trans-Tetradec-2-enoyl-CoA  (cytosol)
   Genes: WP_013762936.1 or WP_013767506.1

25. Acyl-CoA dehydrogenase (tetradecanoyl-CoA), EC 1.3.99.3
   FAD + Tetradecanoyl-CoA (n-C14:0CoA) <=> FADH2 + Trans-Tetradec-2-enoyl-CoA  (cytosol)
   Genes: WP_013762940.1 or WP_013766377.1

26. 3-cis-2-trans-enoyl-CoA isomerase, EC 5.3.3.8
   Tetradecenoyl-CoA (n-C14:1CoA) <=> Trans-Tetradec-2-enoyl-CoA  (cytosol)
   Genes: WP_013762936.1 or WP_013767506.1

27. 3-hydroxyacyl-CoA dehydrogenase (3-oxotetradecanoyl-CoA), EC 1.1.1.35
   (S)-3-Hydroxytetradecanoyl-CoA + NAD+ => 3-Oxotetradecanoyl-CoA + H+ + NADH  (cytosol)
   Genes: WP_013762944.1

28. Acetyl-CoA C-acyltransferase (tetradecanoyl-CoA) (r), EC 2.3.1.9
   Acetyl-CoA + Tetradecanoyl-CoA (n-C14:0CoA) <=> 3-Oxohexadecanoyl-CoA + CoA  (cytosol)
   Genes: WP_013762893.1 or WP_013763810.1 or WP_013767736.1

29. 3-hydroxyacyl-CoA dehydrogenase (3-oxohexadecanoyl-CoA), EC 1.1.1.35
   3-Oxohexadecanoyl-CoA + H+ + NADH <=> (S)-3-Hydroxyhexadecanoyl-CoA + NAD+  (cytosol)
   Genes: WP_013762656.1 or WP_013767735.1

30. 3-hydroxyacyl-CoA dehydratase (3-hydroxyhexadecanoyl-CoA), EC 4.2.1.74
   (S)-3-Hydroxyhexadecanoyl-CoA <=> H2O + Trans-Hexadec-2-enoyl-CoA  (cytosol)
   Genes: WP_013762936.1 or WP_013767506.1

31. Acyl-CoA dehydrogenase (hexadecanoyl-CoA), EC 1.3.99.3
   FAD + Palmitoyl-CoA (n-C16:0CoA) <=> FADH2 + Trans-Hexadec-2-enoyl-CoA  (cytosol)
   Genes: WP_013762940.1 or WP_013766377.1

32. 3-cis-2-trans-enoyl-CoA isomerase, EC 5.3.3.8
   Hexadecenoyl-CoA (n-C16:1CoA) <=> Trans-Hexadec-2-enoyl-CoA  (cytosol)
   Genes: WP_013762936.1 or WP_013767506.1

33. 3-hydroxyacyl-CoA dehydrogenase (3-oxohexadecanoyl-CoA), EC 1.1.1.35
   (S)-3-Hydroxyhexadecanoyl-CoA + NAD+ => 3-Oxohexadecanoyl-CoA + H+ + NADH  (cytosol)
   Genes: WP_013762944.1

34. Acetyl-CoA carboxylase, EC 6.4.1.2
   Acetyl-CoA + ATP + Bicarbonate => ADP + H+ + Malonyl-CoA + Phosphate  (cytosol)
   Genes: WP_013762675.1 and WP_013766703.1

35. Malonyl-CoA-ACP transacylase, EC 2.3.1.86
   Acyl carrier protein + Malonyl-CoA <=> CoA + Malonyl-[acyl-carrier protein]  (cytosol)

36. Beta-ketoacyl-ACP synthase, EC 2.3.1.86
   Acetyl-ACP + H+ + Malonyl-[acyl-carrier protein] => Acyl carrier protein + Acetoacetyl-ACP + CO2  (cytosol)
   Genes: WP_013764376.1 or WP_013764940.1 or WP_013764982.1

37. Acetyl-CoA ACP transacylase, EC 2.3.1.86
   Acyl carrier protein + Acetyl-CoA <=> Acetyl-ACP + CoA  (cytosol)
   Genes: WP_013764376.1 or WP_013764940.1 or WP_013764982.1 or WP_013768465.1 or WP_044235671.1 or (WP_013764981.1 and WP_013768465.1)

38. Beta-ketoacyl-ACP synthase (2), EC 2.3.1.180
   Acetyl-CoA + H+ + Malonyl-[acyl-carrier protein] => Acetoacetyl-ACP + CO2 + CoA  (cytosol)
   Genes: WP_013764376.1 or WP_013764940.1 or WP_013764982.1 or WP_013768465.1 or WP_044235671.1

39. 3-hydroxy-myristoyl-ACP synthesis
   Dodecanoyl-ACP (n-C12:0ACP) + 2 H+ + Malonyl-[acyl-carrier protein] + NADPH => (R)-3-Hydroxytetradecanoyl-[acyl-carrier protein] + Acyl carrier protein + CO2 + NADP+  (cytosol)
   Genes: WP_013764982.1 and WP_013766880.1

40. Malonyl-ACP decarboxylase, EC 4.1.1.87
   H+ + Malonyl-[acyl-carrier protein] => Acetyl-ACP + CO2  (cytosol)
   Genes: WP_013764376.1 or WP_013764940.1 or WP_013764982.1

41. Acyl-CoA dehydrogenase (dodecanoyl-CoA), EC 1.3.99.3
   Dodecanoyl-CoA (n-C12:0CoA) + FAD => Trans-Dodec-2-enoyl-CoA + FADH2  (cytosol)
   Genes: WP_013762940.1 or WP_013766377.1

42. 3-hydroxyacyl-CoA dehydratase (3-hydroxydodecanoyl-CoA), EC 4.2.1.74
   (S)-3-Hydroxydodecanoyl-CoA <=> Trans-Dodec-2-enoyl-CoA + H2O  (cytosol)
   Genes: WP_013762936.1 or WP_013767506.1

43. Acyl-CoA dehydrogenase (octadecanoyl-CoA)
   FAD + Stearoyl-CoA (n-C18:0CoA) <=> FADH2 + Trans-Octadec-2-enoyl-CoA  (cytosol)
   Genes: WP_013762940.1 or WP_013766377.1

44. 3-cis-2-trans-enoyl-CoA isomerase, EC 5.3.3.8
   Octadecenoyl-CoA (n-C18:1CoA) <=> Trans-Octadec-2-enoyl-CoA  (cytosol)
   Genes: WP_013762936.1 or WP_013767506.1

45. 3-hydroxyacyl-CoA dehydratase (3-hydroxyoctadecanoyl-CoA), EC 4.2.1.134
   (S)-3-Hydroxyoctadecanoyl-CoA <=> H2O + Trans-Octadec-2-enoyl-CoA  (cytosol)
   Genes: WP_013762936.1 or WP_013767506.1

46. 3-hydroxyacyl-CoA dehydrogenase (3-oxooctadecanoyl-CoA), peroxisomal, EC 1.1.1.35
   3-Oxooctadecanoyl-CoA + H+ + NADH <=> (S)-3-Hydroxyoctadecanoyl-CoA + NAD+  (cytosol)
   Genes: WP_013762656.1

47. Acetyl-CoA C-acyltransferase (decanoyl-CoA) (r), EC 2.3.1.9
   3-Oxododecanoyl-CoA + CoA => Acetyl-CoA + Decanoyl-CoA (n-C10:0CoA)  (cytosol)
   Genes: WP_013762893.1 or WP_013763810.1

48. 3-hydroxyacyl-CoA dehydrogenase (3-oxododecanoyl-CoA), EC 1.1.1.35
   3-Oxododecanoyl-CoA + H+ + NADH <=> (S)-3-Hydroxydodecanoyl-CoA + NAD+  (cytosol)
   Genes: WP_013762656.1 or WP_013767735.1

49. 3-hydroxyacyl-CoA dehydrogenase (3-oxododecanoyl-CoA), EC 1.1.1.35
   (S)-3-Hydroxydodecanoyl-CoA + NAD+ => 3-Oxododecanoyl-CoA + H+ + NADH  (cytosol)
   Genes: WP_013762944.1

Subsystem: Membrane Lipid Metabolism